One subsystem of 54006.4 (emmamglass/ProbioticsAndWomensHealth), a genome-scale metabolic model of Aedoeadaptatus ivorii: 9 reactions and 7 genes.
The model file names no subsystems; reactions are grouped by the subsystem or pathway that their identifiers have in BiGG, VMH, KEGG or MetaCyc, so a group may be only a fragment of its pathway.
Identifiers like ssm:Spirs_3683 are KEGG genes, often of other species, which seem to stand in for this genome's matching genes.

1. 2-Aminoadipic Aminotransferase, EC 2.6.1.39
   L-2-Aminoadipate + 2-Oxoglutarate <-> 2-Oxoadipate + L-Glutamate  (cytosol)
   Genes: ssm:Spirs_3683 or piv:NCTC13079_00084

2. N-Succinyl-L-2,6-Diaminoheptanedioate:2-Oxoglutarate Amino-Transferase, EC 2.6.1.17
   2-Oxoglutarate + N-Succinyl-L-2,6-diaminopimelate <-> L-Glutamate + N-Succinyl-L-2-amino-6-oxopimelate  (cytosol)

3. Succinyl-Coa:2,3,4,5-Tetrahydropyridine-2,6-Dicarboxylate N-Succinyltransferase, EC 2.3.1.117
   tetrahydrodipicolinate + H2O + Succinyl-CoA <-> N-Succinyl-L-2-amino-6-oxopimelate + CoA  (cytosol)

4. N-Succinyl-LL-2,6-diaminoheptanedioate amidohydrolase, EC 3.5.1.18
   N-Succinyl-L-2,6-diaminopimelate + H2O <-> LL-2,6-Diaminopimelate + Succinate  (cytosol)
   Genes: skl:C7J89_02830

5. LL-2,6-Diaminoheptanedioate 2-epimerase, EC 5.1.1.7
   LL-2,6-Diaminopimelate <-> meso-2,6-Diaminopimelate  (cytosol)

6. Udp-N-Acetylmuramoyl-L-Alanyl-D-Glutamate:(L)-Meso-2,6-Diaminoheptanedioate Gamma-Ligase (Adp-Forming), EC 6.3.2.13
   meso-2,6-Diaminopimelate + UDP-N-acetylmuramoyl-L-alanyl-D-glutamate + ATP -> UDP-N-acetylmuramoyl-L-alanyl-D-gamma-glutamyl-meso-2-6-diaminopimelate + ADP + Phosphate + H+  (cytosol)
   Genes: piv:NCTC13079_00847

7. UDP-N-acetylmuramoyl-L-alanyl-D-glutamyl-meso-2,6-diaminopimeloyl-D-alanyl-D-alanine synthetase, EC 6.3.2.10, 6.3.2.15
   Ala-Ala + UDP-N-acetylmuramoyl-L-alanyl-D-gamma-glutamyl-meso-2-6-diaminopimelate + ATP <-> UDP-N-acetylmuramoyl-L-alanyl-D-glutamyl-6-carboxy-L-lysyl-D-alanyl- D-alanine + ADP + Phosphate + H+  (cytosol)
   Genes: piv:NCTC13079_01260 or slac:SKTS_14590 or hmo:HM1_1592

8. (1R,2S)-1-Hydroxybutane-1,2,4-Tricarboxylate:Nad+ Oxidoreductase (Decarboxylating), EC 1.1.1.286, 1.1.1.87
   Homoisocitrate + NAD -> NADH + CO2 + 2-Oxoadipate  (cytosol)

9. Homocitrate Synthase, Mitochondrial Isozyme, EC 2.3.3.14, 4.1.3.21
   H2O + Acetyl-CoA + 2-Oxoglutarate -> Homocitrate + CoA + H+  (cytosol)

Subsystem: Lysine biosynthesis